# Phenylalanine metabolism - Dickeya zeae
KEGG pathway dzc00360
Organism: Dickeya zeae (Prokaryotes > Bacteria > Enterobacteria > Dickeya)
Genes are placed on KEGG's reference pathway by orthology. The organism may not use every step.
Only part of this genome's gene assignments is listed here.
Class: Metabolism > Amino acid metabolism

Reactions:
- trans-Cinnamate => Phenylpropanoate. Phenylpropanoate + NAD+ <=> trans-Cinnamate + NADH + H+ (R02252, EC 1.3.1.31). Catalysed by 2-enoate reductase: W909_10970.
- Phenylpyruvate <=> L-Phenylalanine. L-Phenylalanine + 2-Oxoglutarate <=> Phenylpyruvate + L-Glutamate (R00694, EC 2.6.1.1, 2.6.1.57, 2.6.1.9). Catalysed by aspartate aminotransferase: W909_11885; histidinol-phosphate aminotransferase: W909_08670, W909_16125; aromatic-amino-acid transaminase: W909_16540.
- D-Phenylalanine <=> Phenylpyruvate. D-Phenylalanine + 2-Oxoglutarate <=> Phenylpyruvate + D-Glutamate (R01582, EC 2.6.1.21). Catalysed by D-alanine transaminase: W909_06655, W909_13905.
